A KEGG organism pathway
Organism: Venturia canescens (Eukaryotes > Animals > Insects > Hymenoptera)
Genes are placed on KEGG's reference pathway by orthology. The organism may not use every step.

Genes:
  Irbp (122413326): X-ray repair cross-complementing protein 5 [K10884]
  122407186: X-ray repair cross-complementing protein 5-like [K10885]
  Snm1 (122417990): protein artemis [K10887; EC 3.1.-.-]
  122408824: DNA-dependent protein kinase catalytic subunit-like [K06642; EC 2.7.11.1]
  DNAlig4 (122412264): DNA ligase 4 [K10777; EC 6.5.1.1]
  rad50 (122416439): DNA repair protein RAD50 [K10866; EC 3.6.-.-]
  mre11 (122416954): double-strand break repair protein MRE11 [K10865]
  Fen1 (122411923): flap endonuclease 1 [K04799; EC 3.1.-.-]

The pathway described above: Non-homologous end-joining - Venturia canescens
KEGG pathway vcan03450
Class: Genetic Information Processing > Replication and repair
